Gut microbiome atlas model msp_0402: Alanine, aspartate and glutamate metabolism
Organism: unclassified Lachnoclostridium (metagenomic species pangenome msp_0402)
13 reactions.
The model file names no subsystems; reactions are grouped by the subsystem or pathway that their identifiers have in BiGG, VMH, KEGG or MetaCyc, so a group may be only a fragment of its pathway.

1. L-Glutamate:NADP+ oxidoreductase (deaminating), EC 1.4.1.3, 1.4.1.4
   NADPH + NH3 + 2-Oxoglutarate + H+ => H2O + NADP + L-Glutamate  (cytosol)

2. L-Glutamate:ammonia ligase (ADP-forming), EC 6.3.1.2
   ATP + NH3 + L-Glutamate => ADP + Phosphate + L-Glutamine + H+  (cytosol)

3. L-Glutamate:NADP+ oxidoreductase (transaminating), EC 1.4.1.13
   NADPH + 2-Oxoglutarate + L-Glutamine + H+ => NADP + 2 L-Glutamate  (cytosol)

4. L-Glutamate 1-carboxy-lyase, EC 4.1.1.15, 4.1.1.19
   L-Glutamate + H+ => CO2 + GABA  (cytosol)

5. 4-Aminobutanoate:2-oxoglutarate aminotransferase, EC 2.6.1.19
   2-Oxoglutarate + GABA <=> L-Glutamate + 4-Oxobutanoate  (cytosol)

6. L-Aspartate:2-oxoglutarate aminotransferase, EC 2.6.1.1
   2-Oxoglutarate + L-Aspartate <=> L-Glutamate + Oxaloacetate  (cytosol)

7. L-Glutamine amidohydrolase, EC 3.5.1.2, 3.5.1.38, 6.3.5.5
   H2O + L-Glutamine => NH3 + L-Glutamate  (cytosol)

8. L-aspartate:L-glutamine amido-ligase (AMP-forming), EC 6.3.5.4
   H2O + ATP + L-Aspartate + L-Glutamine => PPi + AMP + L-Glutamate + L-Asparagine  (cytosol)

9. L-Asparagine amidohydrolase, EC 3.5.1.1, 3.5.1.38
   H2O + L-Asparagine => NH3 + L-Aspartate  (cytosol)

10. L-Aspartate:ammonia ligase (AMP-forming), EC 6.3.1.1
   ATP + NH3 + L-Aspartate => PPi + AMP + L-Asparagine  (cytosol)

11. L-Citrulline:L-aspartate ligase (AMP-forming), EC 6.3.4.5
   ATP + L-Aspartate + Citrulline <=> PPi + AMP + L-Argininosuccinate  (cytosol)

12. N-(L-Argininosuccinate) arginie-lyase, EC 4.3.2.1
   L-Argininosuccinate => L-Arginine + Fumarate  (cytosol)

13. L-Glutamine:D-fructose-6-phosphate aminotransferase (hexose, EC 2.6.1.16
   L-Glutamine + D-fructose-6-phosphate => L-Glutamate + D-Glucosamine phosphate  (cytosol)